(R,R)-butane-2,3-diol biosynthesis in Colletotrichum sidae

Class: Polyol metabolism. Proteins placed by automatic annotation (unreviewed entries).

Sub-pathway: (R,R)-butane-2,3-diol from pyruvate
Step 2 of 3: acetolactate decarboxylase (EC 4.1.1.5). Genes: budA (C8034_v011460, A0A4R8TII7)
  (2S)-2-acetolactate + H(+) = (R)-acetoin + CO2 [RHEA:21580]
